# BnaC05g48910D targets

Organism: Brassica napus
Source: PlantRegMap
Method: promoter motif matches that lie in conserved elements or pass the FunTFBS conservation filter

Targets with a functional binding site (FunTFBS) (30):
BnaC07g49040D, BnaC09g42440D, BnaC03g62060D, BnaC09g10680D, BnaA05g01820D, BnaC09g05100D, BnaA06g32500D, BnaA06g33880D, BnaC06g15730D, BnaC04g19370D, BNAA03G00540D, BnaA09g54660D, BnaA01g01660D, BnaC08g08770D, BnaA05g24590D, BnaC09g06140D, BnaA09g54670D, BnaA04g03160D, BnaC02g01660D, BnaC07g11230D, BnaC05g38570D, BnaA07g14290D, BnaA03g59870D, BnaC02g04150D, BnaA02g15150D,
BnaA01g17600D, BnaA09g13380D, BnaA09g10460D, BnaC04g00320D, BNAC08G22810D
